Polypeptide chain elongation in Planotetraspora kaengkrachanensis

Class: Protein biosynthesis. Proteins placed by automatic annotation (unreviewed entries).

Other members. Genes: efp (Pka01_01760, A0A8J3M0D3)
